D-glucarate degradation in Streptacidiphilus pinicola

Class: Carbohydrate acid metabolism. Proteins placed by automatic annotation (unreviewed entries).

Sub-pathway: 2,5-dioxopentanoate from D-glucarate
Step 2 of 2: 5-dehydro-4-deoxyglucarate dehydratase (EC 4.2.1.41). Genes: DN069_03280 (A0A2X0IUL7)
  5-dehydro-4-deoxy-D-glucarate + H(+) = 2,5-dioxopentanoate + CO2 + H2O [RHEA:24608]
